Tetrahydrofolate interconversion in Marinobacter excellens LAMA 842

Class: One-carbon metabolism. Proteins placed by automatic annotation (unreviewed entries).

Member: glycine hydroxymethyltransferase (EC 2.1.2.1). Genes: glyA (J122_2326, A0A137SAF0)
  (6R)-5,10-methylene-5,6,7,8-tetrahydrofolate + glycine + H2O = (6S)-5,6,7,8-tetrahydrofolate + L-serine [RHEA:15481]
Member: methylenetetrahydrofolate reductase (NADH) (EC 1.5.1.54); methylenetetrahydrofolate reductase [NAD(P)H] (EC 1.5.1.20). Genes: J122_2609 (A0A137S8P3)
  (6S)-5-methyl-5,6,7,8-tetrahydrofolate + NAD(+) = (6R)-5,10-methylene-5,6,7,8-tetrahydrofolate + NADH + H(+) [RHEA:19821]
Member: methylenetetrahydrofolate dehydrogenase (NADP(+)) (EC 1.5.1.5); methenyltetrahydrofolate cyclohydrolase (EC 3.5.4.9). Genes: folD (J122_456, A0A137SGP6)
  (6R)-5,10-methylene-5,6,7,8-tetrahydrofolate + NADP(+) = (6R)-5,10-methenyltetrahydrofolate + NADPH [RHEA:22812]
  (6R)-5,10-methenyltetrahydrofolate + H2O = (6R)-10-formyltetrahydrofolate + H(+) [RHEA:23700]
